Organism: Homo sapiens
Evidence: text mining, prediction, high-throughput screens or automatic expansion of pathway diagrams; not curated as such by hand

Text-mined or predicted regulation:
1. LHX2 (LIM/homeobox protein Lhx2) induces transcription of [this gene product] [ExTRI; PMID 24634209]
2. NR2E3 (Photoreceptor-specific nuclear receptor) induces transcription of [this gene product] [ExTRI; PMID 10611353]
3. RARA (Retinoic acid receptor alpha) induces transcription of [this gene product] [ExTRI; PMID 10611353]
4. Transcription factors without a cited paper, each regulates transcription of [this gene product]: CTCF, EGR1, ZNF263 [PAZAR, DoRothEA confidence D]

Target: RLBP1
Identifier: P12271
Protein name: Retinaldehyde-binding protein 1